# Cell cycle organisation > DNA replication > preinitiation > MCM replicative DNA helicase complex > component MCM5

Organism: Davidia involucrata
Source: MapMan bin assignment (PLAZA 5.0)

Genes assigned to this bin (1):
- Dinv23299

Identifier: 13.2.1.2.4
Parent bin: Cell cycle organisation > DNA replication > preinitiation > MCM replicative DNA helicase complex
